Organism: Acetoanaerobium noterae. Proteins placed by automatic annotation (unreviewed entries).

Sub-pathway: isopentenyl diphosphate from 1-deoxy-D-xylulose 5-phosphate
Step 1 of 6: 1-deoxy-D-xylulose-5-phosphate reductoisomerase (EC 1.1.1.267). Genes: dxr (SAMN02745120_0423, A0A1T4ZUS9)
  2-C-methyl-D-erythritol 4-phosphate + NADP(+) = 1-deoxy-D-xylulose 5-phosphate + NADPH + H(+) [RHEA:13717]
Step 2 of 6: 2-C-methyl-D-erythritol 4-phosphate cytidylyltransferase (EC 2.7.7.60). Genes: ispD (SAMN02745120_2737, A0A1T5DDN7)
  2-C-methyl-D-erythritol 4-phosphate + CTP + H(+) = 4-CDP-2-C-methyl-D-erythritol + diphosphate [RHEA:13429]
Step 3 of 6: 4-(cytidine 5'-diphospho)-2-C-methyl-D-erythritol kinase (EC 2.7.1.148). Genes: ispE (SAMN02745120_1474, A0A1T5BA96)
  4-CDP-2-C-methyl-D-erythritol + ATP = 4-CDP-2-C-methyl-D-erythritol 2-phosphate + ADP + H(+) [RHEA:18437]
Step 4 of 6: 2-C-methyl-D-erythritol 2,4-cyclodiphosphate synthase (EC 4.6.1.12). Genes: ispF (SAMN02745120_2736, A0A1T5DD71)
  4-CDP-2-C-methyl-D-erythritol 2-phosphate = 2-C-methyl-D-erythritol 2,4-cyclic diphosphate + CMP [RHEA:23864]
Step 5 of 6: (E)-4-hydroxy-3-methylbut-2-enyl-diphosphate synthase (flavodoxin) (EC 1.17.7.3). Genes: ispG (SAMN02745120_0421, A0A1T4ZUQ0)
  (2E)-4-hydroxy-3-methylbut-2-enyl diphosphate + oxidized [flavodoxin] + H2O + 2 H(+) = 2-C-methyl-D-erythritol 2,4-cyclic diphosphate + reduced [flavodoxin] [RHEA:43604]
Step 6 of 6: 4-hydroxy-3-methylbut-2-enyl diphosphate reductase (EC 1.17.7.4). Genes: ispH (SAMN02745120_0242, A0A1T4ZQK6)
  isopentenyl diphosphate + 2 oxidized [2Fe-2S]-[ferredoxin] + H2O = (2E)-4-hydroxy-3-methylbut-2-enyl diphosphate + 2 reduced [2Fe-2S]-[ferredoxin] + 2 H(+) [RHEA:24488]
  dimethylallyl diphosphate + 2 oxidized [2Fe-2S]-[ferredoxin] + H2O = (2E)-4-hydroxy-3-methylbut-2-enyl diphosphate + 2 reduced [2Fe-2S]-[ferredoxin] + 2 H(+) [RHEA:24825]

Pathway: isopentenyl diphosphate biosynthesis via DXP pathway (isoprenoid biosynthesis) in Acetoanaerobium noterae.
